phaeogem Laminaria digitata MALE: pentose phosphate pathway (non-oxidative branch)
Organism: Laminaria digitata
5 reactions and 50 genes.

1. Sedoheptulose-7-phosphate:D-glyceraldehyde-3-phosphate
   D-sedoheptulose 7-phosphate + D-glyceraldehyde 3-phosphate <=> D-ribose 5-phosphate + D-xylulose 5-phosphate  (cytosol)
   Genes: (L_digitata_M_contig35802_3_1 and L_digitata_M_contig64128_1_1) or (L_digitata_M_contig105665_1_1) or (L_digitata_M_contig79035_2_1 and L_digitata_M_contig99766_1_1 and L_digitata_M_contig115465_1_1) or (L_digitata_M_contig61023_1_1 and L_digitata_M_contig58792_1_1 and L_digitata_M_contig131384_1_1 and L_digitata_M_contig79035_2_1 and L_digitata_M_contig115465_1_1 and L_digitata_M_contig85638_1_1 and L_digitata_M_contig88783_1_1 and L_digitata_M_contig105665_1_1 and L_digitata_M_contig120590_1_1 and L_digitata_M_contig99766_1_1 and L_digitata_M_contig83694_3_1) or (L_digitata_M_contig15234_1_1) or (L_digitata_M_contig72498_2_1) or (L_digitata_M_contig56801_1_1) or (L_digitata_M_contig10719_1_1 and L_digitata_M_contig71921_1_1 and L_digitata_M_contig63588_2_1 and L_digitata_M_contig63588_1_1 and L_digitata_M_contig40340_1_1) or (L_digitata_M_contig85638_1_1) or (L_digitata_M_contig140709_1_1) or (L_digitata_M_contig73823_1_1) or (L_digitata_M_contig59058_2_1) or (L_digitata_M_contig125978_1_1) or (L_digitata_M_contig116376_1_1)

2. D-Ribose-5-phosphate ketol-isomerase
   D-ribose 5-phosphate <=> D-ribulose 5-phosphate  (cytosol)
   Genes: (L_digitata_M_contig58226_1_1 and L_digitata_M_contig2917_2_1) or (L_digitata_M_contig11409_1_1) or (L_digitata_M_contig3017_2_1) or (L_digitata_M_contig48124_2_1)

3. D-Ribulose-5-phosphate 3-epimerase
   D-ribulose 5-phosphate <=> D-xylulose 5-phosphate  (cytosol)
   Genes: (L_digitata_M_contig1985_2_1) or (L_digitata_M_contig14116_2_1) or (L_digitata_M_contig139318_1_1 and L_digitata_M_contig140264_1_1 and L_digitata_M_contig1985_2_1) or (L_digitata_M_contig3941_5_1) or (L_digitata_M_contig140264_1_1 and L_digitata_M_contig60826_1_1 and L_digitata_M_contig139318_1_1 and L_digitata_M_contig1985_2_1 and L_digitata_M_contig134225_1_1 and L_digitata_M_contig136891_1_1) or (L_digitata_M_contig28615_1_1 and L_digitata_M_contig3941_5_1 and L_digitata_M_contig32980_4_1 and L_digitata_M_contig83240_1_1 and L_digitata_M_contig95216_1_1) or (L_digitata_M_contig139318_1_1) or (L_digitata_M_contig140264_1_1) or (L_digitata_M_contig28615_1_1 and L_digitata_M_contig83240_1_1 and L_digitata_M_contig32980_4_1) or (L_digitata_M_contig136891_1_1 and L_digitata_M_contig60826_1_1 and L_digitata_M_contig134225_1_1) or (L_digitata_M_contig4999_1_3)

4. D-Fructose 6-phosphate:D-glyceraldehyde-3-phosphate glycolaldehyde transferase
   D-erythrose 4-phosphate + D-xylulose 5-phosphate <=> β-D-fructofuranose 6-phosphate + D-glyceraldehyde 3-phosphate  (cytosol)
   Genes: (L_digitata_M_contig35802_3_1 and L_digitata_M_contig64128_1_1) or (L_digitata_M_contig15234_1_1) or (L_digitata_M_contig10719_1_1 and L_digitata_M_contig71921_1_1 and L_digitata_M_contig63588_2_1 and L_digitata_M_contig63588_1_1 and L_digitata_M_contig40340_1_1) or (L_digitata_M_contig105665_1_1) or (L_digitata_M_contig79035_2_1 and L_digitata_M_contig99766_1_1 and L_digitata_M_contig115465_1_1) or (L_digitata_M_contig85638_1_1) or (L_digitata_M_contig61023_1_1 and L_digitata_M_contig58792_1_1 and L_digitata_M_contig131384_1_1 and L_digitata_M_contig79035_2_1 and L_digitata_M_contig115465_1_1 and L_digitata_M_contig85638_1_1 and L_digitata_M_contig88783_1_1 and L_digitata_M_contig105665_1_1 and L_digitata_M_contig120590_1_1 and L_digitata_M_contig99766_1_1 and L_digitata_M_contig83694_3_1) or (L_digitata_M_contig56801_1_1) or (L_digitata_M_contig72498_2_1) or (L_digitata_M_contig140709_1_1) or (L_digitata_M_contig73823_1_1) or (L_digitata_M_contig59058_2_1) or (L_digitata_M_contig125978_1_1) or (L_digitata_M_contig116376_1_1)

5. Sedoheptulose-7-phosphate:D-glyceraldehyde-3-phosphate
   D-sedoheptulose 7-phosphate + D-glyceraldehyde 3-phosphate <=> β-D-fructofuranose 6-phosphate + D-erythrose 4-phosphate  (cytosol)
   Genes: (L_digitata_M_contig127509_1_1 and L_digitata_M_contig79740_1_1 and L_digitata_M_contig95005_1_1) or (L_digitata_M_contig106807_1_1) or (L_digitata_M_contig116015_2_1) or (L_digitata_M_contig127509_1_1 and L_digitata_M_contig79740_1_1) or (L_digitata_M_contig25471_1_1)